Organism: Chara braunii
Source: MapMan bin assignment (PLAZA 5.0)

Genes assigned to this bin (1):
- CBR_g40868

MapMan bin: RNA biosynthesis > transcriptional regulation > C2C2 transcription factor superfamily > transcription factor (DOF)
Identifier: 15.5.1.5
Parent bin: RNA biosynthesis > transcriptional regulation > C2C2 transcription factor superfamily
